Pathway: Lipoic acid metabolism - Chryseobacterium gotjawalense
KEGG pathway chrc00785
Organism: Chryseobacterium gotjawalense (Prokaryotes > Bacteria > Bacteroidota > Chryseobacterium)
Genes are placed on KEGG's reference pathway by orthology. The organism may not use every step.
Class: Metabolism > Metabolism of cofactors and vitamins

[Pyruvate oxidation, pyruvate => acetyl-CoA (module M00307, complete in this genome)]
(1) Pyruvate + Thiamin diphosphate => 2-(alpha-Hydroxyethyl)thiamine diphosphate. Pyruvate + Thiamin diphosphate <=> 2-(alpha-Hydroxyethyl)thiamine diphosphate + CO2 (R00014, EC 1.2.4.1). Catalysed by pyruvate dehydrogenase E1 component subunit alpha: pdhA (QGN23_03040); pyruvate dehydrogenase E1 component subunit beta: QGN23_14540.
(2) 2-(alpha-Hydroxyethyl)thiamine diphosphate + Enzyme N6-(lipoyl)lysine <=> [Dihydrolipoyllysine-residue acetyltransferase] S-acetyldihydrolipoyllysine + Thiamin diphosphate (R03270, EC 1.2.4.1). Catalysed by pyruvate dehydrogenase E1 component subunit alpha: pdhA; pyruvate dehydrogenase E1 component subunit beta: QGN23_14540.
(3) [Dihydrolipoyllysine-residue acetyltransferase] S-acetyldihydrolipoyllysine => Acetyl-CoA + Enzyme N6-(dihydrolipoyl)lysine. Acetyl-CoA + Enzyme N6-(dihydrolipoyl)lysine <=> CoA + [Dihydrolipoyllysine-residue acetyltransferase] S-acetyldihydrolipoyllysine (R02569, EC 2.3.1.12). Catalysed by pyruvate dehydrogenase E2 component (dihydrolipoyllysine-residue acetyltransferase): QGN23_03035.
Alternative to steps 1-3: Pyruvate => Acetyl-CoA. Pyruvate + CoA + NAD+ <=> Acetyl-CoA + CO2 + NADH + H+ (R00209, EC 1.2.1.104). Catalysed by pyruvate dehydrogenase E1 component subunit alpha: pdhA; pyruvate dehydrogenase E1 component subunit beta: QGN23_14540; dihydrolipoyl dehydrogenase: lpdA (QGN23_03275), lpdA (QGN23_05345); pyruvate dehydrogenase E2 component (dihydrolipoyllysine-residue acetyltransferase): QGN23_03035.
(4) Enzyme N6-(dihydrolipoyl)lysine <=> Enzyme N6-(lipoyl)lysine. Enzyme N6-(dihydrolipoyl)lysine + NAD+ <=> Enzyme N6-(lipoyl)lysine + NADH + H+ (R07618, EC 1.8.1.4). Catalysed by dihydrolipoyl dehydrogenase: lpdA.

[Lipoic acid biosynthesis, plants and bacteria, octanoyl-ACP => dihydrolipoyl-E2/H (module M00881, complete in this genome)]
(1) Octanoyl-[acp] => [Lipoyl-carrier protein E2]-N6-octanoyl-L-lysine. Octanoyl-[acp] + Lipoyl-carrier protein E2 <=> [Lipoyl-carrier protein E2]-N6-octanoyl-L-lysine + Acyl-carrier protein (R12427, EC 2.3.1.181). Catalysed by lipoyl(octanoyl) transferase: lipB (QGN23_01910).
(2) [Lipoyl-carrier protein E2]-N6-octanoyl-L-lysine => Enzyme N6-(dihydrolipoyl)lysine. [Lipoyl-carrier protein E2]-N6-octanoyl-L-lysine + [Fe-S] cluster scaffold protein carrying a [4Fe-4S]2+ cluster + 2 S-Adenosyl-L-methionine + 2 Reduced [2Fe-2S] ferredoxin + 8 H+ <=> Enzyme N6-(dihydrolipoyl)lysine + [Fe-S] cluster scaffold protein + 2 Hydrogen sulfide + 4 Fe2+ + 2 L-Methionine + 2 5'-Deoxyadenosine + 2 Oxidized [2Fe-2S] ferredoxin (R12423, EC 2.8.1.8). Catalysed by lipoyl synthase: lipA (QGN23_07610).
(3) From the substrate of step 1: Octanoyl-[acp] => [Glycine cleavage system H]-N6-octanoyl-L-lysine. Octanoyl-[acp] + Glycine cleavage system H <=> [Glycine cleavage system H]-N6-octanoyl-L-lysine + Acyl-carrier protein (R12428, EC 2.3.1.181). Catalysed by lipoyl(octanoyl) transferase: lipB.
(4) [Glycine cleavage system H]-N6-octanoyl-L-lysine => Dihydrolipoylprotein. [Glycine cleavage system H]-N6-octanoyl-L-lysine + [Fe-S] cluster scaffold protein carrying a [4Fe-4S]2+ cluster + 2 S-Adenosyl-L-methionine + 2 Reduced [2Fe-2S] ferredoxin + 8 H+ <=> Dihydrolipoylprotein + [Fe-S] cluster scaffold protein + 2 Hydrogen sulfide + 4 Fe2+ + 2 L-Methionine + 2 5'-Deoxyadenosine + 2 Oxidized [2Fe-2S] ferredoxin (R12424, EC 2.8.1.8). Catalysed by lipoyl synthase: lipA.

[Glycine cleavage system (module M00621, complete in this genome)]
(1) Glycine + Lipoylprotein <=> [Protein]-S8-aminomethyldihydrolipoyllysine + CO2 (R03425, EC 1.4.4.2). Catalysed by glycine cleavage system P protein (glycine dehydrogenase): gcvP (QGN23_06125).
(2) [Protein]-S8-aminomethyldihydrolipoyllysine + Tetrahydrofolate <=> Dihydrolipoylprotein + 5,10-Methylenetetrahydrofolate + Ammonia (R04125, EC 2.1.2.10). Catalysed by glycine cleavage system T protein (aminomethyltransferase): gcvT (QGN23_14800).
(3) Dihydrolipoylprotein <=> Lipoylprotein. Dihydrolipoylprotein + NAD+ <=> Lipoylprotein + NADH + H+ (R03815, EC 1.8.1.4). Catalysed by dihydrolipoyl dehydrogenase: lpdA.
(4) From the substrate of step 2: Glycine + Tetrahydrofolate => Ammonia + 5,10-Methylenetetrahydrofolate. Glycine + Tetrahydrofolate + NAD+ <=> 5,10-Methylenetetrahydrofolate + Ammonia + CO2 + NADH + H+ (R01221, EC 1.4.1.27). Catalysed by glycine cleavage system P protein (glycine dehydrogenase): gcvP; dihydrolipoyl dehydrogenase: lpdA; glycine cleavage system T protein (aminomethyltransferase): gcvT; glycine cleavage system H protein: gcvH (QGN23_13000).

[Further reactions]
2-Oxoglutarate + Thiamin diphosphate => 3-Carboxy-1-hydroxypropyl-ThPP. 2-Oxoglutarate + Thiamin diphosphate <=> 3-Carboxy-1-hydroxypropyl-ThPP + CO2 (R00621, EC 1.2.4.2). Catalysed by 2-oxoglutarate dehydrogenase E1 component: QGN23_05100.
3-Carboxy-1-hydroxypropyl-ThPP + Enzyme N6-(lipoyl)lysine <=> [Dihydrolipoyllysine-residue succinyltransferase] S-succinyldihydrolipoyllysine + Thiamin diphosphate (R03316, EC 1.2.4.2). Catalysed by 2-oxoglutarate dehydrogenase E1 component: QGN23_05100.
Links Thiamin diphosphate + 3-Methyl-2-oxobutanoic acid and 2-Methyl-1-hydroxypropyl-ThPP. 3-Methyl-2-oxobutanoic acid + Thiamin diphosphate <=> 2-Methyl-1-hydroxypropyl-ThPP + CO2 (R07599, EC 1.2.4.4). Catalysed by 2-oxoisovalerate dehydrogenase E1 component: QGN23_02515.
Links 2-Methyl-1-hydroxypropyl-ThPP + Enzyme N6-(lipoyl)lysine and Thiamin diphosphate + [Dihydrolipoyllysine-residue (2-methylpropanoyl)transferase] S-(2-methylpropanoyl)dihydrolipoyllysine. 2-Methyl-1-hydroxypropyl-ThPP + Enzyme N6-(lipoyl)lysine <=> [Dihydrolipoyllysine-residue (2-methylpropanoyl)transferase] S-(2-methylpropanoyl)dihydrolipoyllysine + Thiamin diphosphate (R07600, EC 1.2.4.4). Catalysed by 2-oxoisovalerate dehydrogenase E1 component: QGN23_02515.
Links Thiamin diphosphate + 4-Methyl-2-oxopentanoate and 3-Methyl-1-hydroxybutyl-ThPP. 4-Methyl-2-oxopentanoate + Thiamin diphosphate <=> 3-Methyl-1-hydroxybutyl-ThPP + CO2 (R07601, EC 1.2.4.4). Catalysed by 2-oxoisovalerate dehydrogenase E1 component: QGN23_02515.
Links 3-Methyl-1-hydroxybutyl-ThPP + Enzyme N6-(lipoyl)lysine and Thiamin diphosphate + [Dihydrolipoyllysine-residue (2-methylpropanoyl)transferase] S-(3-methylbutanoyl)dihydrolipoyllysine. 3-Methyl-1-hydroxybutyl-ThPP + Enzyme N6-(lipoyl)lysine <=> [Dihydrolipoyllysine-residue (2-methylpropanoyl)transferase] S-(3-methylbutanoyl)dihydrolipoyllysine + Thiamin diphosphate (R07602, EC 1.2.4.4). Catalysed by 2-oxoisovalerate dehydrogenase E1 component: QGN23_02515.
Links Thiamin diphosphate + (S)-3-Methyl-2-oxopentanoic acid and 2-Methyl-1-hydroxybutyl-ThPP. (S)-3-Methyl-2-oxopentanoic acid + Thiamin diphosphate <=> 2-Methyl-1-hydroxybutyl-ThPP + CO2 (R07603, EC 1.2.4.4). Catalysed by 2-oxoisovalerate dehydrogenase E1 component: QGN23_02515.
Links 2-Methyl-1-hydroxybutyl-ThPP + Enzyme N6-(lipoyl)lysine and Thiamin diphosphate + [Dihydrolipoyllysine-residue (2-methylpropanoyl)transferase] S-(2-methylbutanoyl)dihydrolipoyllysine. 2-Methyl-1-hydroxybutyl-ThPP + Enzyme N6-(lipoyl)lysine <=> [Dihydrolipoyllysine-residue (2-methylpropanoyl)transferase] S-(2-methylbutanoyl)dihydrolipoyllysine + Thiamin diphosphate (R07604, EC 1.2.4.4). Catalysed by 2-oxoisovalerate dehydrogenase E1 component: QGN23_02515.
[Dihydrolipoyllysine-residue succinyltransferase] S-glutaryldihydrolipoyllysine => Enzyme N6-(dihydrolipoyl)lysine + Glutaryl-CoA. Glutaryl-CoA + Enzyme N6-(dihydrolipoyl)lysine <=> CoA + [Dihydrolipoyllysine-residue succinyltransferase] S-glutaryldihydrolipoyllysine (R02571, EC 2.3.1.61). Catalysed by 2-oxoglutarate dehydrogenase E2 component (dihydrolipoamide succinyltransferase): QGN23_01925, odhB (QGN23_05090).
[Dihydrolipoyllysine-residue succinyltransferase] S-succinyldihydrolipoyllysine => Succinyl-CoA + Enzyme N6-(dihydrolipoyl)lysine. Succinyl-CoA + Enzyme N6-(dihydrolipoyl)lysine <=> CoA + [Dihydrolipoyllysine-residue succinyltransferase] S-succinyldihydrolipoyllysine (R02570, EC 2.3.1.61). Catalysed by 2-oxoglutarate dehydrogenase E2 component (dihydrolipoamide succinyltransferase): QGN23_01925, odhB.
(R)-Lipoate => Lipoyl-AMP. ATP + (R)-Lipoate <=> Diphosphate + Lipoyl-AMP (R07770, EC 6.3.1.20). Catalysed by lipoate---protein ligase: QGN23_07360.
Octanoic acid => [Lipoyl-carrier protein E2]-N6-octanoyl-L-lysine. ATP + Octanoic acid + Lipoyl-carrier protein E2 <=> [Lipoyl-carrier protein E2]-N6-octanoyl-L-lysine + AMP + Diphosphate (R12429, EC 6.3.1.20). Catalysed by lipoate---protein ligase: QGN23_07360.
(R)-Lipoate => Lipoylprotein. ATP + (R)-Lipoate + Glycine cleavage system H <=> Lipoylprotein + AMP + Diphosphate (R12433, EC 6.3.1.20). Catalysed by lipoate---protein ligase: QGN23_07360.
Dihydrolipoate => Dihydrolipoyl-AMP. ATP + Dihydrolipoate <=> Dihydrolipoyl-AMP + Diphosphate (R12434). Catalysed by lipoate---protein ligase: QGN23_07360.
(R)-Lipoate => Enzyme N6-(lipoyl)lysine. ATP + (R)-Lipoate + Lipoyl-carrier protein E2 <=> Enzyme N6-(lipoyl)lysine + AMP + Diphosphate (R12449, EC 6.3.1.20). Catalysed by lipoate---protein ligase: QGN23_07360.

[Modules complete in this genome]
Glycine cleavage system (M00621)
Pyruvate oxidation, pyruvate => acetyl-CoA (M00307)
Lipoic acid biosynthesis, plants and bacteria, octanoyl-ACP => dihydrolipoyl-E2/H (M00881)
